Lipid IV(A) biosynthesis in Bradyrhizobium daqingense

Class: Glycolipid biosynthesis. Proteins placed by automatic annotation (unreviewed entries).

Sub-pathway: lipid IV(A) from (3R)-3-hydroxytetradecanoyl-[acyl-carrier-protein] and UDP-N-acetyl-alpha-D-glucosamine
Step 2 of 6: UDP-3-O-acyl-N-acetylglucosamine deacetylase (EC 3.5.1.108). Genes: lpxC (IQ17_03520, A0A562L9A7)
  a UDP-3-O-[(3R)-3-hydroxyacyl]-N-acetyl-alpha-D-glucosamine + H2O = a UDP-3-O-[(3R)-3-hydroxyacyl]-alpha-D-glucosamine + acetate [RHEA:67816]
Step 6 of 6: tetraacyldisaccharide 4'-kinase (EC 2.7.1.130). Genes: lpxK (IQ17_04264, A0A562L4R9)
  a lipid A disaccharide + ATP = a lipid IVA + ADP + H(+) [RHEA:67840]
